Organism: Aegilops tauschii
Source: MapMan bin assignment (PLAZA 5.0)

Genes assigned to this bin (1):
- AET4Gv20390000

MapMan bin: RNA biosynthesis > RNA polymerase I-dependent transcription > TFIf basal transcription factor heterodimer > large subunit
Identifier: 15.2.5.2
Parent bin: RNA biosynthesis > RNA polymerase I-dependent transcription > TFIf basal transcription factor heterodimer
